Organism: Salix purpurea
Source: PlantRegMap (part 2 of 2)
Method: promoter motif matches that lie in conserved elements or pass the FunTFBS conservation filter

Targets with a motif in a conserved element, continued:
SapurV1A.0176s0200, SapurV1A.0176s0370, SapurV1A.0176s0530, SapurV1A.0177s0180, SapurV1A.0177s0310, SapurV1A.0178s0030, SapurV1A.0179s0110, SapurV1A.0179s0140, SapurV1A.0179s0180, SapurV1A.0179s0260, SapurV1A.0179s0270, SapurV1A.0179s0360, SapurV1A.0180s0210, SapurV1A.0180s0370, SapurV1A.0180s0480, SapurV1A.0181s0070, SapurV1A.0181s0260, SapurV1A.0182s0090, SapurV1A.0182s0260, SapurV1A.0183s0070, SapurV1A.0183s0270, SapurV1A.0183s0310, SapurV1A.0186s0020, SapurV1A.0186s0250, SapurV1A.0186s0260,
SapurV1A.0186s0440, SapurV1A.0188s0150, SapurV1A.0188s0250, SapurV1A.0189s0010, SapurV1A.0189s0220, SapurV1A.0190s0250, SapurV1A.0190s0300, SapurV1A.0191s0350, SapurV1A.0192s0150, SapurV1A.0192s0160, SapurV1A.0196s0150, SapurV1A.0196s0360, SapurV1A.0196s0400, SapurV1A.0197s0070, SapurV1A.0197s0200, SapurV1A.0197s0280, SapurV1A.0198s0030, SapurV1A.0198s0080, SapurV1A.0199s0200, SapurV1A.0200s0260, SapurV1A.0201s0060, SapurV1A.0201s0070, SapurV1A.0201s0170, SapurV1A.0201s0240, SapurV1A.0202s0060,
SapurV1A.0203s0170, SapurV1A.0203s0190, SapurV1A.0204s0040, SapurV1A.0204s0260, SapurV1A.0205s0030, SapurV1A.0206s0240, SapurV1A.0207s0010, SapurV1A.0207s0230, SapurV1A.0209s0050, SapurV1A.0209s0100, SapurV1A.0209s0150, SapurV1A.0210s0030, SapurV1A.0210s0080, SapurV1A.0210s0130, SapurV1A.0210s0160, SapurV1A.0210s0230, SapurV1A.0210s0240, SapurV1A.0211s0180, SapurV1A.0212s0060, SapurV1A.0212s0100, SapurV1A.0213s0030, SapurV1A.0213s0290, SapurV1A.0214s0010, SapurV1A.0214s0100, SapurV1A.0214s0140,
SapurV1A.0216s0170, SapurV1A.0219s0030, SapurV1A.0219s0450, SapurV1A.0220s0380, SapurV1A.0220s0430, SapurV1A.0220s0490, SapurV1A.0222s0110, SapurV1A.0223s0050, SapurV1A.0223s0060, SapurV1A.0223s0080, SapurV1A.0223s0090, SapurV1A.0223s0230, SapurV1A.0223s0250, SapurV1A.0223s0280, SapurV1A.0225s0100, SapurV1A.0227s0140, SapurV1A.0228s0070, SapurV1A.0228s0110, SapurV1A.0228s0290, SapurV1A.0228s0320, SapurV1A.0229s0350, SapurV1A.0230s0070, SapurV1A.0230s0100, SapurV1A.0230s0340, SapurV1A.0231s0200,
SapurV1A.0231s0250, SapurV1A.0232s0020, SapurV1A.0233s0120, SapurV1A.0233s0210, SapurV1A.0235s0100, SapurV1A.0236s0120, SapurV1A.0236s0140, SapurV1A.0236s0180, SapurV1A.0236s0350, SapurV1A.0237s0180, SapurV1A.0237s0330, SapurV1A.0237s0370, SapurV1A.0238s0030, SapurV1A.0238s0080, SapurV1A.0239s0120, SapurV1A.0239s0370, SapurV1A.0239s0400, SapurV1A.0240s0100, SapurV1A.0241s0050, SapurV1A.0241s0100, SapurV1A.0242s0240, SapurV1A.0243s0100, SapurV1A.0243s0200, SapurV1A.0243s0210, SapurV1A.0243s0360,
SapurV1A.0244s0200, SapurV1A.0245s0020, SapurV1A.0245s0060, SapurV1A.0245s0160, SapurV1A.0246s0150, SapurV1A.0248s0040, SapurV1A.0248s0170, SapurV1A.0248s0420, SapurV1A.0249s0030, SapurV1A.0249s0250, SapurV1A.0250s0110, SapurV1A.0251s0270, SapurV1A.0253s0250, SapurV1A.0254s0130, SapurV1A.0255s0070, SapurV1A.0256s0090, SapurV1A.0258s0240, SapurV1A.0260s0010, SapurV1A.0260s0300, SapurV1A.0261s0190, SapurV1A.0262s0210, SapurV1A.0262s0290, SapurV1A.0262s0340, SapurV1A.0263s0140, SapurV1A.0263s0190,
SapurV1A.0264s0270, SapurV1A.0264s0390, SapurV1A.0266s0440, SapurV1A.0266s0450, SapurV1A.0267s0350, SapurV1A.0268s0010, SapurV1A.0268s0160, SapurV1A.0268s0360, SapurV1A.0269s0090, SapurV1A.0270s0170, SapurV1A.0270s0210, SapurV1A.0270s0270, SapurV1A.0271s0020, SapurV1A.0271s0040, SapurV1A.0272s0030, SapurV1A.0274s0090, SapurV1A.0275s0170, SapurV1A.0277s0050, SapurV1A.0277s0190, SapurV1A.0278s0120, SapurV1A.0279s0010, SapurV1A.0279s0130, SapurV1A.0279s0360, SapurV1A.0281s0230, SapurV1A.0281s0250,
SapurV1A.0281s0320, SapurV1A.0283s0090, SapurV1A.0283s0140, SapurV1A.0283s0280, SapurV1A.0285s0070, SapurV1A.0285s0230, SapurV1A.0285s0240, SapurV1A.0286s0100, SapurV1A.0287s0070, SapurV1A.0287s0280, SapurV1A.0288s0210, SapurV1A.0289s0040, SapurV1A.0289s0050, SapurV1A.0289s0180, SapurV1A.0289s0210, SapurV1A.0289s0270, SapurV1A.0289s0350, SapurV1A.0289s0400, SapurV1A.0289s0410, SapurV1A.0290s0070, SapurV1A.0290s0170, SapurV1A.0291s0020, SapurV1A.0292s0010, SapurV1A.0293s0120, SapurV1A.0293s0130,
SapurV1A.0295s0050, SapurV1A.0295s0180, SapurV1A.0295s0190, SapurV1A.0295s0270, SapurV1A.0297s0110, SapurV1A.0299s0270, SapurV1A.0299s0340, SapurV1A.0302s0070, SapurV1A.0302s0290, SapurV1A.0306s0070, SapurV1A.0306s0210, SapurV1A.0307s0060, SapurV1A.0314s0040, SapurV1A.0316s0070, SapurV1A.0316s0120, SapurV1A.0316s0130, SapurV1A.0318s0110, SapurV1A.0319s0110, SapurV1A.0321s0190, SapurV1A.0322s0090, SapurV1A.0322s0130, SapurV1A.0322s0210, SapurV1A.0323s0070, SapurV1A.0324s0030, SapurV1A.0324s0110,
SapurV1A.0324s0240, SapurV1A.0324s0260, SapurV1A.0325s0140, SapurV1A.0326s0130, SapurV1A.0327s0250, SapurV1A.0329s0150, SapurV1A.0329s0190, SapurV1A.0330s0030, SapurV1A.0331s0050, SapurV1A.0331s0150, SapurV1A.0332s0170, SapurV1A.0332s0230, SapurV1A.0333s0220, SapurV1A.0333s0240, SapurV1A.0334s0030, SapurV1A.0338s0280, SapurV1A.0338s0340, SapurV1A.0338s0350, SapurV1A.0339s0020, SapurV1A.0339s0150, SapurV1A.0340s0050, SapurV1A.0340s0090, SapurV1A.0342s0170, SapurV1A.0342s0200, SapurV1A.0343s0070,
SapurV1A.0344s0210, SapurV1A.0344s0240, SapurV1A.0345s0290, SapurV1A.0349s0030, SapurV1A.0351s0030, SapurV1A.0351s0040, SapurV1A.0351s0110, SapurV1A.0352s0050, SapurV1A.0354s0120, SapurV1A.0354s0330, SapurV1A.0355s0010, SapurV1A.0355s0090, SapurV1A.0356s0190, SapurV1A.0356s0260, SapurV1A.0357s0120, SapurV1A.0357s0160, SapurV1A.0359s0210, SapurV1A.0361s0120, SapurV1A.0361s0290, SapurV1A.0362s0050, SapurV1A.0364s0250, SapurV1A.0365s0040, SapurV1A.0367s0230, SapurV1A.0370s0070, SapurV1A.0370s0090,
SapurV1A.0372s0200, SapurV1A.0373s0040, SapurV1A.0373s0070, SapurV1A.0373s0110, SapurV1A.0374s0230, SapurV1A.0376s0020, SapurV1A.0376s0080, SapurV1A.0377s0020, SapurV1A.0379s0020, SapurV1A.0379s0030, SapurV1A.0379s0350, SapurV1A.0381s0010, SapurV1A.0382s0270, SapurV1A.0382s0350, SapurV1A.0383s0020, SapurV1A.0383s0120, SapurV1A.0383s0130, SapurV1A.0384s0040, SapurV1A.0384s0270, SapurV1A.0386s0020, SapurV1A.0388s0060, SapurV1A.0388s0120, SapurV1A.0388s0270, SapurV1A.0389s0060, SapurV1A.0389s0180,
SapurV1A.0389s0210, SapurV1A.0390s0090, SapurV1A.0390s0300, SapurV1A.0391s0040, SapurV1A.0391s0180, SapurV1A.0391s0230, SapurV1A.0392s0060, SapurV1A.0393s0030, SapurV1A.0394s0060, SapurV1A.0396s0070, SapurV1A.0396s0190, SapurV1A.0399s0050, SapurV1A.0400s0300, SapurV1A.0403s0010, SapurV1A.0403s0050, SapurV1A.0405s0020, SapurV1A.0405s0080, SapurV1A.0406s0080, SapurV1A.0407s0210, SapurV1A.0408s0040, SapurV1A.0408s0090, SapurV1A.0411s0030, SapurV1A.0411s0230, SapurV1A.0412s0160, SapurV1A.0418s0080,
SapurV1A.0418s0090, SapurV1A.0418s0160, SapurV1A.0418s0230, SapurV1A.0418s0280, SapurV1A.0418s0330, SapurV1A.0419s0290, SapurV1A.0423s0060, SapurV1A.0423s0240, SapurV1A.0424s0070, SapurV1A.0425s0230, SapurV1A.0426s0040, SapurV1A.0426s0070, SapurV1A.0428s0010, SapurV1A.0429s0130, SapurV1A.0429s0180, SapurV1A.0430s0200, SapurV1A.0431s0170, SapurV1A.0433s0250, SapurV1A.0436s0190, SapurV1A.0439s0100, SapurV1A.0441s0120, SapurV1A.0441s0140, SapurV1A.0441s0150, SapurV1A.0442s0030, SapurV1A.0442s0050,
SapurV1A.0442s0060, SapurV1A.0444s0100, SapurV1A.0444s0130, SapurV1A.0444s0150, SapurV1A.0444s0230, SapurV1A.0445s0120, SapurV1A.0446s0020, SapurV1A.0446s0220, SapurV1A.0447s0150, SapurV1A.0447s0180, SapurV1A.0448s0010, SapurV1A.0450s0020, SapurV1A.0450s0190, SapurV1A.0450s0210, SapurV1A.0452s0180, SapurV1A.0453s0180, SapurV1A.0454s0170, SapurV1A.0456s0010, SapurV1A.0456s0060, SapurV1A.0456s0070, SapurV1A.0456s0240, SapurV1A.0456s0270, SapurV1A.0456s0280, SapurV1A.0458s0020, SapurV1A.0458s0030,
SapurV1A.0458s0050, SapurV1A.0458s0180, SapurV1A.0459s0080, SapurV1A.0460s0160, SapurV1A.0461s0030, SapurV1A.0464s0270, SapurV1A.0465s0050, SapurV1A.0465s0180, SapurV1A.0468s0050, SapurV1A.0468s0270, SapurV1A.0470s0170, SapurV1A.0471s0050, SapurV1A.0474s0090, SapurV1A.0475s0070, SapurV1A.0476s0180, SapurV1A.0477s0010, SapurV1A.0477s0260, SapurV1A.0480s0010, SapurV1A.0480s0210, SapurV1A.0480s0260, SapurV1A.0480s0270, SapurV1A.0482s0010, SapurV1A.0483s0100, SapurV1A.0486s0160, SapurV1A.0487s0240,
SapurV1A.0489s0050, SapurV1A.0492s0100, SapurV1A.0493s0050, SapurV1A.0494s0160, SapurV1A.0500s0040, SapurV1A.0501s0050, SapurV1A.0502s0200, SapurV1A.0503s0050, SapurV1A.0504s0050, SapurV1A.0504s0100, SapurV1A.0505s0030, SapurV1A.0505s0150, SapurV1A.0506s0180, SapurV1A.0509s0030, SapurV1A.0512s0010, SapurV1A.0512s0050, SapurV1A.0512s0080, SapurV1A.0514s0110, SapurV1A.0515s0060, SapurV1A.0515s0110, SapurV1A.0516s0080, SapurV1A.0516s0130, SapurV1A.0516s0150, SapurV1A.0517s0240, SapurV1A.0519s0100,
SapurV1A.0521s0060, SapurV1A.0521s0150, SapurV1A.0525s0180, SapurV1A.0525s0240, SapurV1A.0531s0050, SapurV1A.0534s0100, SapurV1A.0534s0230, SapurV1A.0534s0270, SapurV1A.0535s0060, SapurV1A.0539s0230, SapurV1A.0541s0060, SapurV1A.0542s0040, SapurV1A.0544s0130, SapurV1A.0545s0060, SapurV1A.0550s0280, SapurV1A.0552s0030, SapurV1A.0554s0200, SapurV1A.0554s0300, SapurV1A.0555s0040, SapurV1A.0555s0050, SapurV1A.0555s0070, SapurV1A.0557s0280, SapurV1A.0557s0290, SapurV1A.0558s0030, SapurV1A.0558s0080,
SapurV1A.0560s0090, SapurV1A.0561s0180, SapurV1A.0564s0100, SapurV1A.0564s0120, SapurV1A.0564s0130, SapurV1A.0565s0010, SapurV1A.0568s0020, SapurV1A.0569s0030, SapurV1A.0569s0120, SapurV1A.0570s0110, SapurV1A.0570s0150, SapurV1A.0576s0120, SapurV1A.0577s0210, SapurV1A.0578s0090, SapurV1A.0578s0110, SapurV1A.0580s0190, SapurV1A.0587s0070, SapurV1A.0588s0200, SapurV1A.0589s0140, SapurV1A.0593s0060, SapurV1A.0593s0200, SapurV1A.0593s0210, SapurV1A.0596s0020, SapurV1A.0597s0020, SapurV1A.0601s0190,
SapurV1A.0602s0050, SapurV1A.0602s0070, SapurV1A.0602s0080, SapurV1A.0604s0030, SapurV1A.0604s0070, SapurV1A.0607s0030, SapurV1A.0608s0080, SapurV1A.0608s0130, SapurV1A.0608s0240, SapurV1A.0610s0060, SapurV1A.0611s0130, SapurV1A.0613s0190, SapurV1A.0614s0130, SapurV1A.0614s0140, SapurV1A.0615s0200, SapurV1A.0616s0110, SapurV1A.0619s0050, SapurV1A.0621s0130, SapurV1A.0621s0140, SapurV1A.0622s0120, SapurV1A.0622s0170, SapurV1A.0623s0030, SapurV1A.0623s0040, SapurV1A.0623s0060, SapurV1A.0624s0040,
SapurV1A.0624s0140, SapurV1A.0625s0120, SapurV1A.0626s0100, SapurV1A.0627s0100, SapurV1A.0630s0020, SapurV1A.0632s0080, SapurV1A.0633s0210, SapurV1A.0634s0080, SapurV1A.0634s0130, SapurV1A.0634s0150, SapurV1A.0634s0160, SapurV1A.0635s0100, SapurV1A.0635s0130, SapurV1A.0636s0040, SapurV1A.0636s0060, SapurV1A.0637s0140, SapurV1A.0637s0160, SapurV1A.0640s0020, SapurV1A.0641s0120, SapurV1A.0642s0010, SapurV1A.0643s0100, SapurV1A.0645s0050, SapurV1A.0646s0140, SapurV1A.0652s0050, SapurV1A.0652s0060,
SapurV1A.0655s0090, SapurV1A.0655s0120, SapurV1A.0656s0010, SapurV1A.0656s0190, SapurV1A.0657s0040, SapurV1A.0657s0080, SapurV1A.0657s0200, SapurV1A.0658s0060, SapurV1A.0660s0050, SapurV1A.0661s0010, SapurV1A.0662s0050, SapurV1A.0663s0110, SapurV1A.0665s0060, SapurV1A.0669s0100, SapurV1A.0670s0110, SapurV1A.0670s0120, SapurV1A.0670s0220, SapurV1A.0679s0070, SapurV1A.0682s0110, SapurV1A.0683s0040, SapurV1A.0684s0140, SapurV1A.0686s0060, SapurV1A.0688s0060, SapurV1A.0689s0070, SapurV1A.0690s0200,
SapurV1A.0697s0070, SapurV1A.0699s0230, SapurV1A.0700s0050, SapurV1A.0700s0110, SapurV1A.0702s0040, SapurV1A.0703s0150, SapurV1A.0703s0230, SapurV1A.0705s0050, SapurV1A.0705s0080, SapurV1A.0706s0040, SapurV1A.0707s0090, SapurV1A.0708s0150, SapurV1A.0708s0230, SapurV1A.0709s0020, SapurV1A.0710s0150, SapurV1A.0711s0040, SapurV1A.0711s0050, SapurV1A.0712s0060, SapurV1A.0712s0110, SapurV1A.0714s0010, SapurV1A.0715s0010, SapurV1A.0715s0030, SapurV1A.0716s0050, SapurV1A.0717s0070, SapurV1A.0720s0080,
SapurV1A.0721s0020, SapurV1A.0721s0070, SapurV1A.0722s0200, SapurV1A.0723s0110, SapurV1A.0725s0030, SapurV1A.0729s0010, SapurV1A.0729s0030, SapurV1A.0729s0100, SapurV1A.0729s0160, SapurV1A.0729s0240, SapurV1A.0730s0090, SapurV1A.0731s0090, SapurV1A.0736s0050, SapurV1A.0736s0130, SapurV1A.0736s0180, SapurV1A.0737s0060, SapurV1A.0739s0140, SapurV1A.0751s0020, SapurV1A.0751s0070, SapurV1A.0751s0160, SapurV1A.0752s0120, SapurV1A.0755s0100, SapurV1A.0757s0180, SapurV1A.0759s0150, SapurV1A.0759s0170,
SapurV1A.0760s0040, SapurV1A.0762s0060, SapurV1A.0764s0020, SapurV1A.0764s0060, SapurV1A.0766s0190, SapurV1A.0766s0200, SapurV1A.0768s0030, SapurV1A.0768s0190, SapurV1A.0769s0090, SapurV1A.0772s0150, SapurV1A.0774s0020, SapurV1A.0774s0030, SapurV1A.0774s0080, SapurV1A.0777s0070, SapurV1A.0779s0120, SapurV1A.0782s0020, SapurV1A.0783s0010, SapurV1A.0786s0070, SapurV1A.0789s0100, SapurV1A.0790s0200, SapurV1A.0793s0060, SapurV1A.0794s0120, SapurV1A.0794s0150, SapurV1A.0795s0010, SapurV1A.0796s0070,
SapurV1A.0798s0080, SapurV1A.0805s0020, SapurV1A.0805s0030, SapurV1A.0805s0160, SapurV1A.0805s0190, SapurV1A.0806s0260, SapurV1A.0807s0060, SapurV1A.0808s0020, SapurV1A.0808s0220, SapurV1A.0808s0230, SapurV1A.0810s0010, SapurV1A.0812s0120, SapurV1A.0816s0020, SapurV1A.0820s0160, SapurV1A.0821s0150, SapurV1A.0822s0040, SapurV1A.0822s0060, SapurV1A.0826s0030, SapurV1A.0828s0060, SapurV1A.0829s0160, SapurV1A.0836s0020, SapurV1A.0838s0030, SapurV1A.0839s0060, SapurV1A.0840s0030, SapurV1A.0840s0060,
SapurV1A.0842s0160, SapurV1A.0848s0040, SapurV1A.0848s0060, SapurV1A.0850s0030, SapurV1A.0850s0090, SapurV1A.0851s0020, SapurV1A.0854s0090, SapurV1A.0860s0120, SapurV1A.0865s0060, SapurV1A.0868s0040, SapurV1A.0869s0010, SapurV1A.0869s0060, SapurV1A.0870s0210, SapurV1A.0872s0010, SapurV1A.0872s0020, SapurV1A.0872s0050, SapurV1A.0873s0090, SapurV1A.0876s0050, SapurV1A.0880s0060, SapurV1A.0881s0100, SapurV1A.0882s0100, SapurV1A.0886s0030, SapurV1A.0887s0030, SapurV1A.0888s0050, SapurV1A.0890s0130,
SapurV1A.0892s0020, SapurV1A.0895s0040, SapurV1A.0896s0110, SapurV1A.0899s0090, SapurV1A.0900s0040, SapurV1A.0908s0030, SapurV1A.0909s0130, SapurV1A.0912s0020, SapurV1A.0914s0080, SapurV1A.0917s0050, SapurV1A.0917s0110, SapurV1A.0919s0090, SapurV1A.0919s0120, SapurV1A.0924s0080, SapurV1A.0927s0010, SapurV1A.0930s0020, SapurV1A.0932s0110, SapurV1A.0933s0070, SapurV1A.0937s0050, SapurV1A.0937s0080, SapurV1A.0938s0040, SapurV1A.0943s0110, SapurV1A.0948s0010, SapurV1A.0951s0070, SapurV1A.0957s0010,
SapurV1A.0957s0060, SapurV1A.0958s0110, SapurV1A.0959s0070, SapurV1A.0960s0010, SapurV1A.0961s0140, SapurV1A.0963s0090, SapurV1A.0967s0040, SapurV1A.0970s0120, SapurV1A.0970s0180, SapurV1A.0971s0060, SapurV1A.0972s0010, SapurV1A.0974s0140, SapurV1A.0977s0130, SapurV1A.0978s0140, SapurV1A.0979s0010, SapurV1A.0985s0020, SapurV1A.0991s0010, SapurV1A.0999s0030, SapurV1A.1001s0040, SapurV1A.1002s0050, SapurV1A.1002s0080, SapurV1A.1005s0020, SapurV1A.1007s0070, SapurV1A.1008s0010, SapurV1A.1009s0010,
SapurV1A.1009s0020, SapurV1A.1018s0090, SapurV1A.1019s0030, SapurV1A.1022s0150, SapurV1A.1026s0110, SapurV1A.1026s0130, SapurV1A.1030s0120, SapurV1A.1041s0010, SapurV1A.1043s0030, SapurV1A.1044s0010, SapurV1A.1049s0010, SapurV1A.1056s0060, SapurV1A.1057s0050, SapurV1A.1058s0080, SapurV1A.1059s0050, SapurV1A.1061s0030, SapurV1A.1067s0030, SapurV1A.1070s0090, SapurV1A.1072s0010, SapurV1A.1072s0080, SapurV1A.1076s0040, SapurV1A.1078s0160, SapurV1A.1078s0200, SapurV1A.1080s0060, SapurV1A.1081s0090,
SapurV1A.1083s0050, SapurV1A.1083s0140, SapurV1A.1088s0030, SapurV1A.1088s0050, SapurV1A.1090s0070, SapurV1A.1095s0050, SapurV1A.1095s0080, SapurV1A.1098s0130, SapurV1A.1100s0100, SapurV1A.1101s0020, SapurV1A.1101s0040, SapurV1A.1102s0010, SapurV1A.1103s0010, SapurV1A.1105s0020, SapurV1A.1105s0100, SapurV1A.1110s0060, SapurV1A.1113s0040, SapurV1A.1113s0050, SapurV1A.1114s0030, SapurV1A.1118s0100, SapurV1A.1118s0140, SapurV1A.1122s0110, SapurV1A.1124s0100, SapurV1A.1124s0150, SapurV1A.1126s0020,
SapurV1A.1128s0010, SapurV1A.1128s0090, SapurV1A.1130s0010, SapurV1A.1130s0020, SapurV1A.1130s0100, SapurV1A.1134s0100, SapurV1A.1141s0040, SapurV1A.1143s0040, SapurV1A.1143s0050, SapurV1A.1144s0060, SapurV1A.1151s0050, SapurV1A.1152s0040, SapurV1A.1159s0090, SapurV1A.1169s0030, SapurV1A.1170s0090, SapurV1A.1182s0060, SapurV1A.1185s0070, SapurV1A.1193s0050, SapurV1A.1204s0060, SapurV1A.1205s0060, SapurV1A.1208s0080, SapurV1A.1209s0060, SapurV1A.1211s0020, SapurV1A.1212s0070, SapurV1A.1213s0050,
SapurV1A.1214s0020, SapurV1A.1214s0030, SapurV1A.1215s0030, SapurV1A.1216s0090, SapurV1A.1220s0020, SapurV1A.1221s0080, SapurV1A.1222s0050, SapurV1A.1225s0050, SapurV1A.1226s0010, SapurV1A.1226s0030, SapurV1A.1232s0050, SapurV1A.1234s0010, SapurV1A.1236s0040, SapurV1A.1238s0060, SapurV1A.1243s0010, SapurV1A.1243s0050, SapurV1A.1249s0030, SapurV1A.1249s0090, SapurV1A.1253s0050, SapurV1A.1260s0040, SapurV1A.1271s0080, SapurV1A.1285s0040, SapurV1A.1285s0080, SapurV1A.1289s0070, SapurV1A.1292s0040,
SapurV1A.1294s0020, SapurV1A.1299s0020, SapurV1A.1302s0070, SapurV1A.1304s0030, SapurV1A.1305s0070, SapurV1A.1311s0050, SapurV1A.1311s0060, SapurV1A.1318s0060, SapurV1A.1319s0050, SapurV1A.1321s0020, SapurV1A.1325s0010, SapurV1A.1326s0050, SapurV1A.1328s0080, SapurV1A.1329s0030, SapurV1A.1331s0040, SapurV1A.1335s0050, SapurV1A.1336s0010, SapurV1A.1339s0080, SapurV1A.1350s0020, SapurV1A.1353s0020, SapurV1A.1359s0020, SapurV1A.1360s0120, SapurV1A.1363s0070, SapurV1A.1365s0030, SapurV1A.1366s0010,
SapurV1A.1368s0050, SapurV1A.1370s0040, SapurV1A.1383s0060, SapurV1A.1386s0010, SapurV1A.1389s0050, SapurV1A.1392s0020, SapurV1A.1396s0010, SapurV1A.1401s0050, SapurV1A.1408s0070, SapurV1A.1412s0040, SapurV1A.1412s0110, SapurV1A.1417s0010, SapurV1A.1434s0010, SapurV1A.1438s0080, SapurV1A.1444s0040, SapurV1A.1458s0070, SapurV1A.1458s0080, SapurV1A.1461s0080, SapurV1A.1472s0100, SapurV1A.1473s0020, SapurV1A.1475s0040, SapurV1A.1477s0010, SapurV1A.1479s0030, SapurV1A.1480s0100, SapurV1A.1483s0070,
SapurV1A.1483s0080, SapurV1A.1485s0060, SapurV1A.1504s0030, SapurV1A.1513s0020, SapurV1A.1518s0020, SapurV1A.1518s0090, SapurV1A.1523s0020, SapurV1A.1526s0020, SapurV1A.1527s0020, SapurV1A.1541s0010, SapurV1A.1543s0010, SapurV1A.1543s0040, SapurV1A.1544s0010, SapurV1A.1546s0020, SapurV1A.1546s0050, SapurV1A.1549s0080, SapurV1A.1554s0040, SapurV1A.1557s0040, SapurV1A.1562s0010, SapurV1A.1571s0050, SapurV1A.1582s0020, SapurV1A.1582s0030, SapurV1A.1584s0060, SapurV1A.1585s0020, SapurV1A.1585s0030,
SapurV1A.1586s0010, SapurV1A.1596s0050, SapurV1A.1601s0030, SapurV1A.1602s0010, SapurV1A.1605s0010, SapurV1A.1617s0070, SapurV1A.1636s0020, SapurV1A.1640s0010, SapurV1A.1647s0030, SapurV1A.1650s0010, SapurV1A.1651s0070, SapurV1A.1651s0080, SapurV1A.1655s0020, SapurV1A.1662s0030, SapurV1A.1666s0030, SapurV1A.1666s0050, SapurV1A.1694s0060, SapurV1A.1699s0030, SapurV1A.1719s0040, SapurV1A.1719s0060, SapurV1A.1746s0010, SapurV1A.1759s0030, SapurV1A.1771s0010, SapurV1A.1772s0020, SapurV1A.1772s0040,
SapurV1A.1780s0020, SapurV1A.1793s0010, SapurV1A.1794s0020, SapurV1A.1797s0050, SapurV1A.1801s0020, SapurV1A.1828s0030, SapurV1A.1836s0050, SapurV1A.1837s0050, SapurV1A.1850s0030, SapurV1A.1850s0050, SapurV1A.1870s0020, SapurV1A.1880s0010, SapurV1A.1880s0040, SapurV1A.1897s0010, SapurV1A.1910s0010, SapurV1A.1916s0060, SapurV1A.1921s0010, SapurV1A.1923s0040, SapurV1A.1938s0020, SapurV1A.1939s0040, SapurV1A.1942s0040, SapurV1A.1951s0050, SapurV1A.1958s0010, SapurV1A.1971s0010, SapurV1A.1984s0010,
SapurV1A.1987s0020, SapurV1A.2029s0010, SapurV1A.2051s0010, SapurV1A.2057s0040, SapurV1A.2058s0020, SapurV1A.2059s0010, SapurV1A.2062s0020, SapurV1A.2062s0030, SapurV1A.2063s0030, SapurV1A.2070s0020, SapurV1A.2072s0010, SapurV1A.2080s0040, SapurV1A.2092s0020, SapurV1A.2103s0030, SapurV1A.2124s0010, SapurV1A.2137s0020, SapurV1A.2163s0010, SapurV1A.2164s0010, SapurV1A.2241s0030, SapurV1A.2250s0020, SapurV1A.2260s0020, SapurV1A.2269s0010, SapurV1A.2273s0040, SapurV1A.2273s0050, SapurV1A.2277s0040,
SapurV1A.2286s0050, SapurV1A.2293s0010, SapurV1A.2298s0030, SapurV1A.2305s0030, SapurV1A.2316s0010, SapurV1A.2317s0030, SapurV1A.2326s0010, SapurV1A.2326s0020, SapurV1A.2367s0010, SapurV1A.2369s0040, SapurV1A.2371s0030, SapurV1A.2374s0030, SapurV1A.2376s0030, SapurV1A.2390s0020, SapurV1A.2412s0050, SapurV1A.2416s0020, SapurV1A.2418s0010, SapurV1A.2440s0030, SapurV1A.2465s0010, SapurV1A.2483s0040, SapurV1A.2529s0010, SapurV1A.2560s0010, SapurV1A.2563s0010, SapurV1A.2581s0030, SapurV1A.2583s0030,
SapurV1A.2600s0010, SapurV1A.2600s0030, SapurV1A.2606s0010, SapurV1A.2618s0010, SapurV1A.2621s0030, SapurV1A.2632s0020, SapurV1A.2654s0010, SapurV1A.2672s0010, SapurV1A.2685s0010, SapurV1A.2694s0010, SapurV1A.2695s0010, SapurV1A.2696s0020, SapurV1A.2732s0020, SapurV1A.2742s0030, SapurV1A.2744s0010, SapurV1A.2753s0030, SapurV1A.2762s0020, SapurV1A.2774s0010, SapurV1A.2777s0030, SapurV1A.2778s0030, SapurV1A.2788s0010, SapurV1A.2801s0030, SapurV1A.2806s0020, SapurV1A.2811s0010, SapurV1A.2857s0010,
SapurV1A.2871s0030, SapurV1A.2872s0010, SapurV1A.2874s0010, SapurV1A.2879s0020, SapurV1A.2933s0010, SapurV1A.2939s0040, SapurV1A.2947s0040, SapurV1A.2970s0010, SapurV1A.3057s0010, SapurV1A.3069s0030, SapurV1A.3114s0010, SapurV1A.3131s0030, SapurV1A.3173s0010, SapurV1A.3173s0020, SapurV1A.3175s0020, SapurV1A.3199s0020, SapurV1A.3254s0010, SapurV1A.3283s0020, SapurV1A.3292s0020, SapurV1A.3294s0020, SapurV1A.3298s0010, SapurV1A.3329s0010, SapurV1A.3336s0010, SapurV1A.3362s0030, SapurV1A.3395s0010,
SapurV1A.3456s0010, SapurV1A.3517s0020, SapurV1A.3517s0030, SapurV1A.3521s0020, SapurV1A.3524s0010, SapurV1A.3539s0010, SapurV1A.3561s0010, SapurV1A.3619s0010, SapurV1A.3666s0010, SapurV1A.3676s0010, SapurV1A.3721s0030, SapurV1A.3735s0010, SapurV1A.3735s0030, SapurV1A.3757s0020, SapurV1A.3758s0010, SapurV1A.3758s0020, SapurV1A.3760s0020, SapurV1A.3775s0020, SapurV1A.3779s0010, SapurV1A.3825s0010, SapurV1A.3851s0010, SapurV1A.3879s0010, SapurV1A.3914s0010, SapurV1A.3917s0010, SapurV1A.4004s0010,
SapurV1A.4022s0010, SapurV1A.4118s0010, SapurV1A.4147s0010, SapurV1A.4152s0010, SapurV1A.4159s0010, SapurV1A.4223s0010, SapurV1A.4238s0020, SapurV1A.4240s0010, SapurV1A.4388s0010, SapurV1A.4388s0020, SapurV1A.5044s0010, SapurV1A.5857s0010

Regulon: SapurV1A.1408s0040 targets
